diphthamide biosynthesis II (eukaryotes)

Organism: Cucumis sativus
Source: CucumberCyc enzyme list, placed on PMN pathways by enzyme name (computationally predicted pathway/genome database)

Reactions in order:
1. S-adenosyl-L-methionine + an L-histidine-[translation elongation factor 2] => a 2-[(3S)-3-amino-3-carboxypropyl]-L-histidine-[translation elongation factor 2] + S-methyl-5'-thioadenosine + H+ (EC 2.5.1.108; RXN-11371)
   enzyme: 2-(3-amino-3-carboxypropyl)histidine synthase, encoded by Cucsa.220230, Cucsa.345870, Cucsa.095250
2. 4 S-adenosyl-L-methionine + a 2-[(3S)-3-amino-3-carboxypropyl]-L-histidine-[translation elongation factor 2] => a diphthine methyl ester-[translation elongation factor 2] + 4 S-adenosyl-L-homocysteine + 3 H+ (EC 2.1.1.314; RXN-15775)
   enzyme: diphthine synthase, encoded by Cucsa.159800
3. a diphthine methyl ester-[translation elongation factor 2] + H2O => a diphthine-[translation elongation factor 2] + methanol + H+ (EC 3.1.1.97; RXN-15776)
   enzyme: methylated diphthine methylhydrolase, encoded by Cucsa.196830
4. a diphthine-[translation elongation factor 2] + ammonium + ATP => H+ + a diphthamide-[translation elongation factor 2] + AMP + diphosphate (EC 6.3.1.14; DIPHTINE--AMMONIA-LIGASE-RXN)
   no enzyme is linked to this step in the database

Genes (5): Cucsa.220230, Cucsa.345870, Cucsa.095250, Cucsa.159800, Cucsa.196830

Identifier: PWY-7546
Pathway class: Diphthamide Biosynthesis
Evidence in the reference record: computational
